# Ciclev10013385m.g targets (part 2 of 2)

Organism: Citrus clementina
Source: PlantRegMap
Method: promoter scan with the factor's binding motif, no further support

Genes with the motif in their promoter, continued:
Ciclev10017406m.g, Ciclev10017411m.g, Ciclev10017460m.g, Ciclev10017551m.g, Ciclev10017579m.g, Ciclev10017596m.g, Ciclev10017598m.g, Ciclev10017624m.g, Ciclev10017674m.g, Ciclev10017706m.g, Ciclev10017721m.g, Ciclev10017804m.g, Ciclev10017835m.g, Ciclev10017845m.g, Ciclev10017876m.g, Ciclev10017889m.g, Ciclev10017900m.g, Ciclev10017927m.g, Ciclev10017949m.g, Ciclev10017986m.g, Ciclev10017987m.g, Ciclev10017991m.g, Ciclev10018026m.g, Ciclev10018031m.g, Ciclev10018113m.g,
Ciclev10018161m.g, Ciclev10018212m.g, Ciclev10018222m.g, Ciclev10018270m.g, Ciclev10018298m.g, Ciclev10018333m.g, Ciclev10018346m.g, Ciclev10018373m.g, Ciclev10018378m.g, Ciclev10018419m.g, Ciclev10018420m.g, Ciclev10018443m.g, Ciclev10018447m.g, Ciclev10018458m.g, Ciclev10018461m.g, Ciclev10018522m.g, Ciclev10018527m.g, Ciclev10018545m.g, Ciclev10018548m.g, Ciclev10018602m.g, Ciclev10018609m.g, Ciclev10018625m.g, Ciclev10018660m.g, Ciclev10018666m.g, Ciclev10018674m.g,
Ciclev10018714m.g, Ciclev10018728m.g, Ciclev10018753m.g, Ciclev10018782m.g, Ciclev10018788m.g, Ciclev10018817m.g, Ciclev10018819m.g, Ciclev10018829m.g, Ciclev10018849m.g, Ciclev10018858m.g, Ciclev10018864m.g, Ciclev10018890m.g, Ciclev10018911m.g, Ciclev10018912m.g, Ciclev10018929m.g, Ciclev10018939m.g, Ciclev10018972m.g, Ciclev10018988m.g, Ciclev10018996m.g, Ciclev10018997m.g, Ciclev10019024m.g, Ciclev10019043m.g, Ciclev10019069m.g, Ciclev10019075m.g, Ciclev10019112m.g,
Ciclev10019118m.g, Ciclev10019120m.g, Ciclev10019128m.g, Ciclev10019145m.g, Ciclev10019147m.g, Ciclev10019177m.g, Ciclev10019184m.g, Ciclev10019199m.g, Ciclev10019258m.g, Ciclev10019263m.g, Ciclev10019265m.g, Ciclev10019266m.g, Ciclev10019267m.g, Ciclev10019274m.g, Ciclev10019295m.g, Ciclev10019301m.g, Ciclev10019323m.g, Ciclev10019337m.g, Ciclev10019368m.g, Ciclev10019374m.g, Ciclev10019380m.g, Ciclev10019386m.g, Ciclev10019391m.g, Ciclev10019396m.g, Ciclev10019421m.g,
Ciclev10019453m.g, Ciclev10019465m.g, Ciclev10019467m.g, Ciclev10019476m.g, Ciclev10019481m.g, Ciclev10019508m.g, Ciclev10019515m.g, Ciclev10019526m.g, Ciclev10019530m.g, Ciclev10019534m.g, Ciclev10019577m.g, Ciclev10019581m.g, Ciclev10019618m.g, Ciclev10019630m.g, Ciclev10019641m.g, Ciclev10019670m.g, Ciclev10019681m.g, Ciclev10019695m.g, Ciclev10019696m.g, Ciclev10019731m.g, Ciclev10019753m.g, Ciclev10019768m.g, Ciclev10019778m.g, Ciclev10019785m.g, Ciclev10019790m.g,
Ciclev10019800m.g, Ciclev10019820m.g, Ciclev10019829m.g, Ciclev10019830m.g, Ciclev10019847m.g, Ciclev10019855m.g, Ciclev10019924m.g, Ciclev10019939m.g, Ciclev10019940m.g, Ciclev10019949m.g, Ciclev10019961m.g, Ciclev10019975m.g, Ciclev10019980m.g, Ciclev10020016m.g, Ciclev10020027m.g, Ciclev10020053m.g, Ciclev10020061m.g, Ciclev10020092m.g, Ciclev10020133m.g, Ciclev10020134m.g, Ciclev10020147m.g, Ciclev10020154m.g, Ciclev10020159m.g, Ciclev10020161m.g, Ciclev10020175m.g,
Ciclev10020189m.g, Ciclev10020204m.g, Ciclev10020261m.g, Ciclev10020314m.g, Ciclev10020322m.g, Ciclev10020330m.g, Ciclev10020345m.g, Ciclev10020366m.g, Ciclev10020388m.g, Ciclev10020410m.g, Ciclev10020415m.g, Ciclev10020429m.g, Ciclev10020460m.g, Ciclev10020462m.g, Ciclev10020464m.g, Ciclev10020489m.g, Ciclev10020490m.g, Ciclev10020491m.g, Ciclev10020495m.g, Ciclev10020533m.g, Ciclev10020539m.g, Ciclev10020574m.g, Ciclev10020585m.g, Ciclev10020618m.g, Ciclev10020648m.g,
Ciclev10020687m.g, Ciclev10020723m.g, Ciclev10020729m.g, Ciclev10020744m.g, Ciclev10020776m.g, Ciclev10020784m.g, Ciclev10020789m.g, Ciclev10020793m.g, Ciclev10020811m.g, Ciclev10020813m.g, Ciclev10020829m.g, Ciclev10020846m.g, Ciclev10020848m.g, Ciclev10020878m.g, Ciclev10020883m.g, Ciclev10020919m.g, Ciclev10020923m.g, Ciclev10020939m.g, Ciclev10020947m.g, Ciclev10020962m.g, Ciclev10020974m.g, Ciclev10021015m.g, Ciclev10021017m.g, Ciclev10021037m.g, Ciclev10021039m.g,
Ciclev10021061m.g, Ciclev10021062m.g, Ciclev10021067m.g, Ciclev10021073m.g, Ciclev10021088m.g, Ciclev10021127m.g, Ciclev10021128m.g, Ciclev10021130m.g, Ciclev10021137m.g, Ciclev10021153m.g, Ciclev10021161m.g, Ciclev10021162m.g, Ciclev10021192m.g, Ciclev10021210m.g, Ciclev10021225m.g, Ciclev10021253m.g, Ciclev10021254m.g, Ciclev10021260m.g, Ciclev10021287m.g, Ciclev10021371m.g, Ciclev10021392m.g, Ciclev10021399m.g, Ciclev10021400m.g, Ciclev10021422m.g, Ciclev10021439m.g,
Ciclev10021441m.g, Ciclev10021454m.g, Ciclev10021457m.g, Ciclev10021480m.g, Ciclev10021486m.g, Ciclev10021488m.g, Ciclev10021507m.g, Ciclev10021529m.g, Ciclev10021564m.g, Ciclev10021570m.g, Ciclev10021582m.g, Ciclev10021601m.g, Ciclev10021611m.g, Ciclev10021617m.g, Ciclev10021623m.g, Ciclev10021624m.g, Ciclev10021628m.g, Ciclev10021650m.g, Ciclev10021674m.g, Ciclev10021683m.g, Ciclev10021742m.g, Ciclev10021841m.g, Ciclev10021853m.g, Ciclev10021860m.g, Ciclev10021861m.g,
Ciclev10021923m.g, Ciclev10021928m.g, Ciclev10021981m.g, Ciclev10021983m.g, Ciclev10022000m.g, Ciclev10022032m.g, Ciclev10022043m.g, Ciclev10022064m.g, Ciclev10022084m.g, Ciclev10022085m.g, Ciclev10022120m.g, Ciclev10022143m.g, Ciclev10022153m.g, Ciclev10022174m.g, Ciclev10022263m.g, Ciclev10022286m.g, Ciclev10022322m.g, Ciclev10022348m.g, Ciclev10022359m.g, Ciclev10022373m.g, Ciclev10022378m.g, Ciclev10022413m.g, Ciclev10022415m.g, Ciclev10022416m.g, Ciclev10022474m.g,
Ciclev10022490m.g, Ciclev10022502m.g, Ciclev10022532m.g, Ciclev10022560m.g, Ciclev10022589m.g, Ciclev10022594m.g, Ciclev10022644m.g, Ciclev10022656m.g, Ciclev10022668m.g, Ciclev10022683m.g, Ciclev10022699m.g, Ciclev10022720m.g, Ciclev10022731m.g, Ciclev10022737m.g, Ciclev10022742m.g, Ciclev10022757m.g, Ciclev10022764m.g, Ciclev10022774m.g, Ciclev10022793m.g, Ciclev10022798m.g, Ciclev10022803m.g, Ciclev10022849m.g, Ciclev10022896m.g, Ciclev10022917m.g, Ciclev10022982m.g,
Ciclev10023016m.g, Ciclev10023060m.g, Ciclev10023074m.g, Ciclev10023160m.g, Ciclev10023194m.g, Ciclev10023235m.g, Ciclev10023256m.g, Ciclev10023268m.g, Ciclev10023326m.g, Ciclev10023332m.g, Ciclev10023342m.g, Ciclev10023375m.g, Ciclev10023386m.g, Ciclev10023475m.g, Ciclev10023573m.g, Ciclev10023610m.g, Ciclev10023660m.g, Ciclev10023682m.g, Ciclev10023693m.g, Ciclev10023728m.g, Ciclev10023735m.g, Ciclev10023768m.g, Ciclev10023791m.g, Ciclev10023813m.g, Ciclev10023816m.g,
Ciclev10023819m.g, Ciclev10023865m.g, Ciclev10023872m.g, Ciclev10023893m.g, Ciclev10023925m.g, Ciclev10023961m.g, Ciclev10023992m.g, Ciclev10024033m.g, Ciclev10024151m.g, Ciclev10024174m.g, Ciclev10024192m.g, Ciclev10024210m.g, Ciclev10024212m.g, Ciclev10024229m.g, Ciclev10024237m.g, Ciclev10024243m.g, Ciclev10024250m.g, Ciclev10024269m.g, Ciclev10024294m.g, Ciclev10024323m.g, Ciclev10024360m.g, Ciclev10024413m.g, Ciclev10024433m.g, Ciclev10024455m.g, Ciclev10024476m.g,
Ciclev10024484m.g, Ciclev10024506m.g, Ciclev10024521m.g, Ciclev10024541m.g, Ciclev10024580m.g, Ciclev10024590m.g, Ciclev10024606m.g, Ciclev10024621m.g, Ciclev10024633m.g, Ciclev10024670m.g, Ciclev10024683m.g, Ciclev10024689m.g, Ciclev10024691m.g, Ciclev10024728m.g, Ciclev10024732m.g, Ciclev10024739m.g, Ciclev10024751m.g, Ciclev10024822m.g, Ciclev10024830m.g, Ciclev10024867m.g, Ciclev10024881m.g, Ciclev10024933m.g, Ciclev10024936m.g, Ciclev10024947m.g, Ciclev10024977m.g,
Ciclev10024979m.g, Ciclev10024985m.g, Ciclev10025029m.g, Ciclev10025039m.g, Ciclev10025052m.g, Ciclev10025075m.g, Ciclev10025164m.g, Ciclev10025167m.g, Ciclev10025169m.g, Ciclev10025192m.g, Ciclev10025211m.g, Ciclev10025215m.g, Ciclev10025256m.g, Ciclev10025294m.g, Ciclev10025314m.g, Ciclev10025319m.g, Ciclev10025320m.g, Ciclev10025331m.g, Ciclev10025400m.g, Ciclev10025421m.g, Ciclev10025467m.g, Ciclev10025485m.g, Ciclev10025521m.g, Ciclev10025533m.g, Ciclev10025536m.g,
Ciclev10025572m.g, Ciclev10025585m.g, Ciclev10025619m.g, Ciclev10025626m.g, Ciclev10025673m.g, Ciclev10025690m.g, Ciclev10025712m.g, Ciclev10025746m.g, Ciclev10025754m.g, Ciclev10025787m.g, Ciclev10025803m.g, Ciclev10025810m.g, Ciclev10025887m.g, Ciclev10025904m.g, Ciclev10025963m.g, Ciclev10025998m.g, Ciclev10026005m.g, Ciclev10026027m.g, Ciclev10026034m.g, Ciclev10026059m.g, Ciclev10026139m.g, Ciclev10026168m.g, Ciclev10026193m.g, Ciclev10026219m.g, Ciclev10026243m.g,
Ciclev10026267m.g, Ciclev10026269m.g, Ciclev10026280m.g, Ciclev10026281m.g, Ciclev10026315m.g, Ciclev10026316m.g, Ciclev10026319m.g, Ciclev10026320m.g, Ciclev10026335m.g, Ciclev10026382m.g, Ciclev10026408m.g, Ciclev10026415m.g, Ciclev10026511m.g, Ciclev10026526m.g, Ciclev10026528m.g, Ciclev10026539m.g, Ciclev10026558m.g, Ciclev10026597m.g, Ciclev10026619m.g, Ciclev10026643m.g, Ciclev10026659m.g, Ciclev10026661m.g, Ciclev10026665m.g, Ciclev10026666m.g, Ciclev10026715m.g,
Ciclev10026722m.g, Ciclev10026728m.g, Ciclev10026748m.g, Ciclev10026755m.g, Ciclev10026766m.g, Ciclev10026841m.g, Ciclev10026850m.g, Ciclev10026879m.g, Ciclev10026925m.g, Ciclev10026929m.g, Ciclev10026995m.g, Ciclev10027000m.g, Ciclev10027020m.g, Ciclev10027069m.g, Ciclev10027081m.g, Ciclev10027085m.g, Ciclev10027091m.g, Ciclev10027127m.g, Ciclev10027131m.g, Ciclev10027158m.g, Ciclev10027189m.g, Ciclev10027264m.g, Ciclev10027379m.g, Ciclev10027380m.g, Ciclev10027396m.g,
Ciclev10027433m.g, Ciclev10027475m.g, Ciclev10027481m.g, Ciclev10027506m.g, Ciclev10027520m.g, Ciclev10027539m.g, Ciclev10027566m.g, Ciclev10027586m.g, Ciclev10027664m.g, Ciclev10027678m.g, Ciclev10027686m.g, Ciclev10027702m.g, Ciclev10027715m.g, Ciclev10027716m.g, Ciclev10027724m.g, Ciclev10027751m.g, Ciclev10027752m.g, Ciclev10027758m.g, Ciclev10027794m.g, Ciclev10027815m.g, Ciclev10027818m.g, Ciclev10027852m.g, Ciclev10027872m.g, Ciclev10027882m.g, Ciclev10027891m.g,
Ciclev10027913m.g, Ciclev10027927m.g, Ciclev10027946m.g, Ciclev10027956m.g, Ciclev10027982m.g, Ciclev10027988m.g, Ciclev10028023m.g, Ciclev10028056m.g, Ciclev10028057m.g, Ciclev10028058m.g, Ciclev10028060m.g, Ciclev10028078m.g, Ciclev10028086m.g, Ciclev10028109m.g, Ciclev10028112m.g, Ciclev10028129m.g, Ciclev10028130m.g, Ciclev10028177m.g, Ciclev10028185m.g, Ciclev10028226m.g, Ciclev10028231m.g, Ciclev10028251m.g, Ciclev10028262m.g, Ciclev10028368m.g, Ciclev10028382m.g,
Ciclev10028386m.g, Ciclev10028417m.g, Ciclev10028475m.g, Ciclev10028494m.g, Ciclev10028495m.g, Ciclev10028503m.g, Ciclev10028516m.g, Ciclev10028526m.g, Ciclev10028545m.g, Ciclev10028561m.g, Ciclev10028573m.g, Ciclev10028591m.g, Ciclev10028601m.g, Ciclev10028621m.g, Ciclev10028667m.g, Ciclev10028684m.g, Ciclev10028688m.g, Ciclev10028768m.g, Ciclev10028781m.g, Ciclev10028838m.g, Ciclev10028844m.g, Ciclev10028857m.g, Ciclev10028872m.g, Ciclev10028878m.g, Ciclev10028909m.g,
Ciclev10028926m.g, Ciclev10028943m.g, Ciclev10028965m.g, Ciclev10028986m.g, Ciclev10029031m.g, Ciclev10029051m.g, Ciclev10029052m.g, Ciclev10029124m.g, Ciclev10029134m.g, Ciclev10029147m.g, Ciclev10029153m.g, Ciclev10029178m.g, Ciclev10029201m.g, Ciclev10029202m.g, Ciclev10029203m.g, Ciclev10029205m.g, Ciclev10029226m.g, Ciclev10029272m.g, Ciclev10029291m.g, Ciclev10029293m.g, Ciclev10029296m.g, Ciclev10029315m.g, Ciclev10029347m.g, Ciclev10029386m.g, Ciclev10029398m.g,
Ciclev10029409m.g, Ciclev10029463m.g, Ciclev10029467m.g, Ciclev10029468m.g, Ciclev10029481m.g, Ciclev10029483m.g, Ciclev10029515m.g, Ciclev10029534m.g, Ciclev10029539m.g, Ciclev10029551m.g, Ciclev10029643m.g, Ciclev10029657m.g, Ciclev10029674m.g, Ciclev10029688m.g, Ciclev10029699m.g, Ciclev10029735m.g, Ciclev10029753m.g, Ciclev10029791m.g, Ciclev10029823m.g, Ciclev10029830m.g, Ciclev10029880m.g, Ciclev10029917m.g, Ciclev10029919m.g, Ciclev10029940m.g, Ciclev10029946m.g,
Ciclev10029953m.g, Ciclev10029960m.g, Ciclev10029964m.g, Ciclev10029981m.g, Ciclev10029991m.g, Ciclev10030041m.g, Ciclev10030042m.g, Ciclev10030058m.g, Ciclev10030109m.g, Ciclev10030111m.g, Ciclev10030127m.g, Ciclev10030159m.g, Ciclev10030173m.g, Ciclev10030222m.g, Ciclev10030263m.g, Ciclev10030277m.g, Ciclev10030286m.g, Ciclev10030298m.g, Ciclev10030461m.g, Ciclev10030478m.g, Ciclev10030523m.g, Ciclev10030525m.g, Ciclev10030540m.g, Ciclev10030541m.g, Ciclev10030550m.g,
Ciclev10030554m.g, Ciclev10030572m.g, Ciclev10030675m.g, Ciclev10030684m.g, Ciclev10030687m.g, Ciclev10030693m.g, Ciclev10030702m.g, Ciclev10030734m.g, Ciclev10030791m.g, Ciclev10030813m.g, Ciclev10030815m.g, Ciclev10030876m.g, Ciclev10030877m.g, Ciclev10030879m.g, Ciclev10030880m.g, Ciclev10030882m.g, Ciclev10030886m.g, Ciclev10030908m.g, Ciclev10030931m.g, Ciclev10030935m.g, Ciclev10030945m.g, Ciclev10030946m.g, Ciclev10030948m.g, Ciclev10030960m.g, Ciclev10030964m.g,
Ciclev10030971m.g, Ciclev10030983m.g, Ciclev10031028m.g, Ciclev10031035m.g, Ciclev10031049m.g, Ciclev10031076m.g, Ciclev10031085m.g, Ciclev10031089m.g, Ciclev10031113m.g, Ciclev10031147m.g, Ciclev10031165m.g, Ciclev10031175m.g, Ciclev10031185m.g, Ciclev10031187m.g, Ciclev10031189m.g, Ciclev10031198m.g, Ciclev10031219m.g, Ciclev10031289m.g, Ciclev10031292m.g, Ciclev10031305m.g, Ciclev10031326m.g, Ciclev10031334m.g, Ciclev10031362m.g, Ciclev10031378m.g, Ciclev10031396m.g,
Ciclev10031427m.g, Ciclev10031433m.g, Ciclev10031436m.g, Ciclev10031443m.g, Ciclev10031444m.g, Ciclev10031450m.g, Ciclev10031464m.g, Ciclev10031477m.g, Ciclev10031487m.g, Ciclev10031509m.g, Ciclev10031535m.g, Ciclev10031554m.g, Ciclev10031558m.g, Ciclev10031572m.g, Ciclev10031574m.g, Ciclev10031651m.g, Ciclev10031658m.g, Ciclev10031671m.g, Ciclev10031682m.g, Ciclev10031706m.g, Ciclev10031710m.g, Ciclev10031713m.g, Ciclev10031724m.g, Ciclev10031727m.g, Ciclev10031728m.g,
Ciclev10031731m.g, Ciclev10031739m.g, Ciclev10031752m.g, Ciclev10031765m.g, Ciclev10031777m.g, Ciclev10031793m.g, Ciclev10031803m.g, Ciclev10031808m.g, Ciclev10031813m.g, Ciclev10031828m.g, Ciclev10031833m.g, Ciclev10031841m.g, Ciclev10031852m.g, Ciclev10031891m.g, Ciclev10031903m.g, Ciclev10031918m.g, Ciclev10031947m.g, Ciclev10031957m.g, Ciclev10031983m.g, Ciclev10031989m.g, Ciclev10032000m.g, Ciclev10032005m.g, Ciclev10032030m.g, Ciclev10032084m.g, Ciclev10032086m.g,
Ciclev10032089m.g, Ciclev10032093m.g, Ciclev10032140m.g, Ciclev10032160m.g, Ciclev10032215m.g, Ciclev10032230m.g, Ciclev10032268m.g, Ciclev10032281m.g, Ciclev10032300m.g, Ciclev10032309m.g, Ciclev10032350m.g, Ciclev10032368m.g, Ciclev10032400m.g, Ciclev10032408m.g, Ciclev10032410m.g, Ciclev10032427m.g, Ciclev10032432m.g, Ciclev10032441m.g, Ciclev10032479m.g, Ciclev10032502m.g, Ciclev10032511m.g, Ciclev10032534m.g, Ciclev10032544m.g, Ciclev10032603m.g, Ciclev10032618m.g,
Ciclev10032622m.g, Ciclev10032689m.g, Ciclev10032703m.g, Ciclev10032759m.g, Ciclev10032797m.g, Ciclev10032798m.g, Ciclev10032807m.g, Ciclev10032872m.g, Ciclev10032884m.g, Ciclev10032885m.g, Ciclev10032916m.g, Ciclev10032930m.g, Ciclev10032932m.g, Ciclev10032949m.g, Ciclev10032964m.g, Ciclev10032971m.g, Ciclev10032987m.g, Ciclev10033010m.g, Ciclev10033011m.g, Ciclev10033018m.g, Ciclev10033019m.g, Ciclev10033029m.g, Ciclev10033031m.g, Ciclev10033050m.g, Ciclev10033079m.g,
Ciclev10033093m.g, Ciclev10033099m.g, Ciclev10033106m.g, Ciclev10033116m.g, Ciclev10033117m.g, Ciclev10033173m.g, Ciclev10033178m.g, Ciclev10033184m.g, Ciclev10033206m.g, Ciclev10033217m.g, Ciclev10033241m.g, Ciclev10033263m.g, Ciclev10033267m.g, Ciclev10033275m.g, Ciclev10033276m.g, Ciclev10033279m.g, Ciclev10033283m.g, Ciclev10033318m.g, Ciclev10033396m.g, Ciclev10033422m.g, Ciclev10033435m.g, Ciclev10033444m.g, Ciclev10033464m.g, Ciclev10033468m.g, Ciclev10033490m.g,
Ciclev10033497m.g, Ciclev10033518m.g, Ciclev10033543m.g, Ciclev10033608m.g, Ciclev10033634m.g, Ciclev10033658m.g, Ciclev10033682m.g, Ciclev10033699m.g, Ciclev10033721m.g, Ciclev10033778m.g, Ciclev10033789m.g, Ciclev10033819m.g, Ciclev10033825m.g, Ciclev10033863m.g, Ciclev10033890m.g, Ciclev10033910m.g, Ciclev10033942m.g, Ciclev10033993m.g, Ciclev10034008m.g
